EMBL GEMs Mycobacterium sinense E1572: Anaplerotic Reactions
Organism: Mycobacterium sinense E1572
7 reactions and 7 genes.
The model file names no subsystems; reactions are grouped by the subsystem or pathway that their identifiers have in BiGG, VMH, KEGG or MetaCyc, so a group may be only a fragment of its pathway.

reaction | equation | compartment | EC | gene rule | PMID
Isocitrate lyase | Isocitrate → Glyoxylate + Succinate | cytosol | 4.1.3.1 | WP_064922929.1 | -
Malate synthase | Acetyl-CoA + Glyoxylate + H2O → Coenzyme A + H+ + L-Malate | cytosol | 2.3.3.9 | WP_064919970.1 | -
Malic enzyme (NAD) | L-Malate + Nicotinamide adenine dinucleotide → CO2 + Nicotinamide adenine dinucleotide - reduced + Pyruvate | cytosol | 1.1.1.39 | WP_064923149.1 or WP_082952475.1 | -
Malic enzyme (NADP) | L-Malate + Nicotinamide adenine dinucleotide phosphate → CO2 + Nicotinamide adenine dinucleotide phosphate - reduced + Pyruvate | cytosol | 1.1.1.40 | WP_064923149.1 | -
Inorganic diphosphatase | H2O + Diphosphate → H+ + 2 Phosphate | cytosol | 3.6.1.1 | WP_064922993.1 or WP_064924447.1 | -
Inorganic triphosphatase | H2O + Inorganic triphosphate → H+ + Phosphate + Diphosphate | cytosol | 3.6.1.25 | WP_064922993.1 | -
Phosphoenolpyruvate carboxykinase | ATP + Oxaloacetate → ADP + CO2 + Phosphoenolpyruvate | cytosol | 4.1.1.49 | WP_064921041.1 | -

Genes: WP_064922929.1, WP_064919970.1, WP_064923149.1, WP_082952475.1, WP_064922993.1, WP_064924447.1, WP_064921041.1